Organism: Flavobacterium xinjiangense. Proteins placed by automatic annotation (unreviewed entries).

Other members. Genes: SAMN05216269_10879 (A0A1M7MDA0)

Pathway: UDP-alpha-D-xylose biosynthesis (nucleotide-sugar biosynthesis) in Flavobacterium xinjiangense.
